RNA processing > pre-mRNA splicing > spliceosome-associated non-snRNP MOS4-associated complex (MAC) > associated components > component Prp17
Triticum aestivum, MapMan bin assignment (PLAZA 5.0)

Identifier: 16.2.5.2.11
Parent bin: RNA processing > pre-mRNA splicing > spliceosome-associated non-snRNP MOS4-associated complex (MAC) > associated components

Genes assigned to this bin (3):
- LOC123086075 (pre-mRNA-processing factor 17)
- LOC123092024 (pre-mRNA-processing factor 17)
- LOC123097277 (pre-mRNA-processing factor 17)
